Other glycan degradation - Butyrivibrio hungatei
KEGG pathway bhu00511
Organism: Butyrivibrio hungatei (Prokaryotes > Bacteria > Clostridia > Butyrivibrio)
Projected from a reference pathway through KEGG orthologs, so not all of it need apply to this organism.
Class: Metabolism > Glycan biosynthesis and metabolism

## Genes
bhn_I2518: beta-galactosidase Bga2A [K01190; EC 3.2.1.23]
bhn_I1849: glycoside hydrolase family 2 Gh2C [K01190; EC 3.2.1.23]
bhn_I1587: beta-galactosidase Bga2B [K01190; EC 3.2.1.23]
bhn_I0827: beta-galactosidase Bga2C [K01190; EC 3.2.1.23]
bhn_I0086: alpha-mannosidase Man38A [K01191; EC 3.2.1.24]
bhn_I1087: alpha-L-fucosidase Fuc29A [K01206; EC 3.2.1.51]
bhn_I1582: alpha-L-fucosidase Gh95A [K15923; EC 3.2.1.51]
